CTP biosynthesis via de novo pathway in Oceanispirochaeta crateris

Class: Pyrimidine metabolism. Proteins placed by automatic annotation (unreviewed entries).

Sub-pathway: UDP from UMP (UMPK route)
Step 1 of 1: UMP kinase (EC 2.7.4.22). Genes: EXM22_10855 (A0A5C1QML6)
  UMP + ATP = UDP + ADP [RHEA:24400]

Sub-pathway: CTP from UDP
Step 2 of 2: CTP synthase (glutamine hydrolyzing) (EC 6.3.4.2). Genes: pyrG (EXM22_11150, A0A5C1QPJ5)
  UTP + L-glutamine + ATP + H2O = CTP + L-glutamate + ADP + phosphate + 2 H(+) [RHEA:26426]
  UTP + NH4(+) + ATP = CTP + ADP + phosphate + 2 H(+) [RHEA:16597]
  L-glutamine + H2O = L-glutamate + NH4(+) [RHEA:15889]
